Archaeosine-tRNA biosynthesis in Halohasta litchfieldiae

Class: tRNA modification. Proteins placed by automatic annotation (unreviewed entries).

Member: tRNA-guanine(15) transglycosylase (EC 2.4.2.48). Genes: tgtA (SAMN05444271_10371, A0A1H6S3R8)
  guanosine(15) in tRNA + 7-cyano-7-carbaguanine = 7-cyano-7-carbaguanosine(15) in tRNA + guanine [RHEA:43164]
Other members. Genes: SAMN05444271_10367 (A0A1H6RS34)
